Carbohydrate metabolism > nucleotide sugar biosynthesis > UDP-N-acetylglucosamine biosynthesis > salvage biosynthesis > N-acetylglucosamine kinase
Tarenaya hassleriana, MapMan bin assignment (PLAZA 5.0)

Identifier: 3.13.9.2.1
Parent bin: Carbohydrate metabolism > nucleotide sugar biosynthesis > UDP-N-acetylglucosamine biosynthesis > salvage biosynthesis

Genes assigned to this bin (1):
- THA.LOC104798598
